Glycerophospholipid metabolism in Enterococcus canis

Class: Membrane lipid metabolism. Proteins placed by automatic annotation (unreviewed entries).

Member: glycerol-3-phosphate dehydrogenase [NAD(P)(+)] (EC 1.1.1.94); glycerol-3-phosphate dehydrogenase (NAD(+)) (EC 1.1.1.8). Genes: gpsA (RU97_GL000269, A0A1L8RJV0)
  sn-glycerol 3-phosphate + NAD(+) = dihydroxyacetone phosphate + NADH + H(+) [RHEA:11092]
  sn-glycerol 3-phosphate + NADP(+) = dihydroxyacetone phosphate + NADPH + H(+) [RHEA:11096]
